DNA replication in Arenaria interpres

Class: Genetic information processing. Proteins placed by automatic annotation (unreviewed entries).

Member: ribonucleoside-diphosphate reductase (EC 1.17.4.1). Genes: Rrm1_1 (AREINT_R06823, A0A7L0I683)
  a 2'-deoxyribonucleoside 5'-diphosphate + [thioredoxin]-disulfide + H2O = a ribonucleoside 5'-diphosphate + [thioredoxin]-dithiol [RHEA:23252]
